Pathway: Vancomycin resistance - Achromobacter mucicolens
KEGG pathway amui01502
Organism: Achromobacter mucicolens (Prokaryotes > Bacteria > Betaproteobacteria > Achromobacter)
The steps and any description are KEGG's general ones. This genome's genes are matched to them by orthology.
Only part of this genome's gene assignments is listed here.
Class: Human Diseases > Drug resistance: antimicrobial

Genes:
* mraY (PE062_00065): phospho-N-acetylmuramoyl-pentapeptide-transferase [K01000; EC 2.7.8.13]
* alr (PE062_12955): alanine racemase [K01775; EC 5.1.1.1]
* PE062_00090: D-alanine--D-alanine ligase [K01921; EC 6.3.2.4]
* murG (PE062_00080): undecaprenyldiphospho-muramoylpentapeptide beta-N-acetylglucosaminyltransferase [K02563; EC 2.4.1.227]
